Organism: Physcomitrium patens
Source: MapMan bin assignment (MapMan store resource 542)

Genes assigned to this bin (3):
- pp3c12_15420v3.1
- pp3c16_24260v3.1
- pp3c3_21120v3.1

MapMan bin: Vesicle trafficking > exocytic trafficking > Exocyst complex > component SEC8
Identifier: 22.4.1.5
Parent bin: Vesicle trafficking > exocytic trafficking > Exocyst complex
